Path2Models BMID000000140753: Galactose metabolism
Organism: Aspergillus flavus (strain ATCC 200026 / FGSC A1120 / NRRL 3357 / JCM 12722 / SRRC 167)
25 reactions and 24 genes.
The model assigns no subsystems; reactions are grouped by the KEGG pathway of their KEGG reaction, so a group may be only a fragment of its pathway. Arrows are two-way because the pipeline did not curate directions.

reaction | equation | compartment | EC | gene rule | PMID
alpha-D-Glucose 1-phosphate 1,6-phosphomutase | alpha-D-glucose 6-phosphate(2-) <-> alpha-D-glucose 1-phosphate(2-) | intracellular | 5.4.2.10, 5.4.2.2, 5.4.2.5, 5.4.2.6, 5.4.2.8 | AFLA_030710 or AFLA_043120 | -
UTP:alpha-D-glucose-1-phosphate uridylyltransferase | H(+) + diphosphate(3-) + UDP-D-glucose(2-) <-> H(+) + UTP (3-) + alpha-D-glucose 1-phosphate(2-) | intracellular | 2.7.7.9 | AFLA_070990 | -
UDP-glucose:alpha-D-galactose-1-phosphate uridylyltransferase | alpha-D-galactose 1-phosphate(2-) + UDP-D-glucose(2-) <-> alpha-D-glucose 1-phosphate(2-) + UDP-alpha-D-galactose | intracellular | 2.7.7.12 | AFLA_134450 | -
UDP-glucose 4-epimerase | UDP-D-glucose(2-) <-> UDP-alpha-D-galactose | intracellular | 5.1.3.2 | AFLA_087220 | -
UTP:alpha-D-galactose-1-phosphate uridylyltransferase | H(+) + diphosphate(3-) + UDP-alpha-D-galactose <-> H(+) + UTP (3-) + alpha-D-galactose 1-phosphate(2-) | intracellular | 2.7.7.10 | AFLA_134450 | -
ATP:D-galactose 1-phosphotransferase | H(+) + alpha-D-galactose 1-phosphate(2-) + ADP <-> ATP + D-galactopyranose | intracellular | 2.7.1.6 | AFLA_032510 | -
R03634 | raffinose + D-galactopyranose <-> stachyose + H2O | intracellular | 3.2.1.22 | AFLA_025300 or AFLA_074520 or AFLA_121730 | -
Stachyose fructohydrolase | stachyose + H2O <-> beta-D-fructofuranose + manninotriose | intracellular | 3.2.1.26 | AFLA_058600 or AFLA_097890 | -
R05549 | melibiose + D-galactopyranose <-> manninotriose + H2O | intracellular | 3.2.1.22 | AFLA_025300 or AFLA_074520 or AFLA_121730 | -
sucrose glucohydrolase | sucrose + H2O <-> beta-D-fructofuranose + D-glucopyranose | intracellular | 3.2.1.10, 3.2.1.20, 3.2.1.26, 3.2.1.48 | AFLA_010980 or AFLA_026150 or AFLA_070170 or AFLA_083300 or AFLA_126900 | -
Raffinose fructohydrolase | H2O + raffinose <-> melibiose + beta-D-fructofuranose | intracellular | 3.2.1.26 | AFLA_058600 or AFLA_097890 | -
melibiose galactohydrolase | melibiose + H2O <-> D-glucopyranose + D-galactopyranose | intracellular | 3.2.1.20, 3.2.1.22 | AFLA_025300 or AFLA_074520 or AFLA_121730 | -
Raffinose galactohydrolase | H2O + raffinose <-> sucrose + D-galactopyranose | intracellular | 3.2.1.22 | AFLA_025300 or AFLA_074520 or AFLA_121730 | -
Galactosylglycerol galactohydrolase | H2O + 3-beta-D-galactosyl-sn-glycerol <-> alditol + D-galactopyranose | intracellular | 3.2.1.22 | AFLA_025300 or AFLA_074520 or AFLA_121730 | -
Epimelibiose galactohydrolase | H2O + Epimelibiose <-> D-mannopyranose + D-galactopyranose | intracellular | 3.2.1.22 | AFLA_025300 or AFLA_074520 or AFLA_121730 | -
Melibiitol galactohydrolase | H2O + 1-O-β-D-glucopyranosyl-D-mannitol <-> D-glucitol + D-galactopyranose | intracellular | 3.2.1.22 | AFLA_025300 or AFLA_074520 or AFLA_121730 | -
3-O-alpha-D-Galactosyl-1D-myo-inositol galactohydrolase | H2O + alpha-D-galactosyl-(1->3)-1D-myo-inositol <-> myo-inositol + D-galactopyranose | intracellular | 3.2.1.22 | AFLA_025300 or AFLA_074520 or AFLA_121730 | -
D-Galactose:oxygen 6-oxidoreductase | H2O + dioxygen + D-galactopyranose <-> H(+) + D-galactonate + hydrogen peroxide | intracellular | 1.1.3.9 | AFLA_038350 or AFLA_071790 | -
D-Galactonate hydro-lyase | D-galactonate <-> 2-dehydro-3-deoxy-D-galactonate + H2O | intracellular | 4.2.1.6 | AFLA_035440 or AFLA_050820 | -
UTP:D-Tagatose 6-phosphate 1-phosphotransferase | 2 H(+) + D-tagatose 1,6-bisphosphate + UDP <-> UTP (3-) + D-tagatofuranose 6-phosphate(2-) | intracellular | 2.7.1.11 | AFLA_024480 or AFLA_119290 | -
ATP:D-tagatose-6-phosphate 1-phosphotransferase | H(+) + D-tagatose 1,6-bisphosphate + ADP <-> ATP + D-tagatofuranose 6-phosphate(2-) | intracellular | 2.7.1.11, 2.7.1.144, 2.7.1.145, 2.7.1.56 | AFLA_024480 or AFLA_119290 | -
CTP:D-Tagatose 6-phosphate 1-phosphotransferase | 2 H(+) + D-tagatose 1,6-bisphosphate + CDP <-> CTP(3-) + D-tagatofuranose 6-phosphate(2-) | intracellular | 2.7.1.11 | AFLA_024480 or AFLA_119290 | -
ITP:D-Tagatose 6-phosphate 1-phosphotransferase | 2 H(+) + D-tagatose 1,6-bisphosphate + IDP <-> ITP(3-) + D-tagatofuranose 6-phosphate(2-) | intracellular | 2.7.1.11 | AFLA_024480 or AFLA_119290 | -
ATP:alpha-D-glucose 6-phosphotransferase | H(+) + alpha-D-glucose 6-phosphate(2-) + ADP <-> ATP + alpha-D-glucose | intracellular | 2.7.1.1, 2.7.1.2 | AFLA_073260 or AFLA_130070 | -
alpha-D-Glucose 6-phosphate phosphohydrolase | H2O + alpha-D-glucose 6-phosphate(2-) <-> phosphate + alpha-D-glucose | intracellular | 3.1.3.9 | AFLA_073260 or AFLA_130070 | -

Genes: AFLA_030710, AFLA_043120, AFLA_073260, AFLA_130070, AFLA_070990, AFLA_025300, AFLA_074520, AFLA_121730, AFLA_024480, AFLA_119290, AFLA_058600, AFLA_097890, AFLA_010980, AFLA_026150, AFLA_070170, AFLA_083300, AFLA_126900, AFLA_087220, AFLA_134450, AFLA_032510, AFLA_035440, AFLA_050820, AFLA_038350, AFLA_071790